Murein Recycling in Symbiobacterium thermophilum IAM 14863 IAM14863
Subsystem of EMBL GEMs Symbiobacterium thermophilum IAM 14863 IAM14863, a genome-scale metabolic model of Symbiobacterium thermophilum IAM 14863 IAM14863. It holds 26 reactions and 17 genes.
The model file names no subsystems; reactions are grouped by the subsystem or pathway that their identifiers have in BiGG, VMH, KEGG or MetaCyc, so a group may be only a fragment of its pathway.

reaction | equation | compartment | EC | gene rule | PMID
Murein D,D-endopeptidase (murein4px4px4p) (periplasm) | H2O + Three disacharide linked murein units (tetrapeptide crosslinked tetrapeptide (A2pm->D-ala) & tetrapeptide corsslinked tetrapeptide (A2pm->D-ala)) (middle of chain) → Three disacharide linked murein units (tetrapeptide crosslinked tetrapeptide (A2pm->D-ala), one uncrosslinked tetrapaptide) (middle of chain) | periplasm | - | - | -
Murein lytic transglycosylase (murein4px4p4p) (periplasm) | Three disacharide linked murein units (tetrapeptide crosslinked tetrapeptide (A2pm->D-ala), one uncrosslinked tetrapaptide) (middle of chain) → N-Acetyl-D-glucosamine(anhydrous)N-Acetylmuramyl-tetrapeptide + Two disacharide linked murein units, tetrapeptide corsslinked tetrapeptide (A2pm->D-ala) (middle of chain) | periplasm | - | WP_011194984.1 or WP_011196946.1 or WP_050742339.1 | -
N-Acetyl-D-glucosamine(anhydrous)N-Acetylmuramyl-tetrapeptide amidase (periplasm) | N-Acetyl-D-glucosamine(anhydrous)N-Acetylmuramyl-tetrapeptide + H2O → L-alanine-D-glutamate-meso-2,6-diaminoheptanedioate-D-alanine + N-Acetyl-D-glucosamine(anhydrous)N-Acetylmuramic acid | periplasm | - | WP_083766033.1 | -
Tetrapeptide (LalaDgluMdapDala) transport via ABC system (periplasm) | ATP [cytosol] + H2O [cytosol] + L-alanine-D-glutamate-meso-2,6-diaminoheptanedioate-D-alanine [periplasm] → L-alanine-D-glutamate-meso-2,6-diaminoheptanedioate-D-alanine [cytosol] + ADP [cytosol] + H+ [cytosol] + Phosphate [cytosol] | several | - | WP_011194280.1 and WP_011194281.1 and WP_011194431.1 and WP_011195175.1 and WP_011195242.1 | -
Tetrapeptide L,D-carboxypeptidase | L-alanine-D-glutamate-meso-2,6-diaminoheptanedioate-D-alanine + H2O → L-alanine-D-glutamate-meso-2,6-diaminoheptanedioate + D-Alanine | cytosol | - | WP_011196927.1 | -
UDP-N-acetylmuramate:L-alanyl-gamma-D-glutamyl-meso-diaminopimelate ligase | L-alanine-D-glutamate-meso-2,6-diaminoheptanedioate + ATP + UDP-N-acetylmuramate → ADP + H+ + Phosphate + UDP-N-acetylmuramoyl-L-alanyl-D-gamma-glutamyl-meso-2,6-diaminopimelate | cytosol | - | - | -
GlcNAc-anhMurNAc tetrapeptide transport in via proton symport (periplasm) | N-Acetyl-D-glucosamine(anhydrous)N-Acetylmuramyl-tetrapeptide [periplasm] + H+ [periplasm] → N-Acetyl-D-glucosamine(anhydrous)N-Acetylmuramyl-tetrapeptide [cytosol] + H+ [cytosol] | several | - | - | -
N-Acetyl-D-glucosamine(anhydrous)N-Acetylmuramyl-tetrapeptide amidase | N-Acetyl-D-glucosamine(anhydrous)N-Acetylmuramyl-tetrapeptide + H2O → L-alanine-D-glutamate-meso-2,6-diaminoheptanedioate-D-alanine + N-Acetyl-D-glucosamine(anhydrous)N-Acetylmuramic acid | cytosol | - | WP_083766033.1 | -
N-Acetyl-D-glucosamine(anhydrous)N-Acetylmuramyl beta -1,4-N-acetylglucosaminidase | N-Acetyl-D-glucosamine(anhydrous)N-Acetylmuramic acid + H2O → N-Acetyl-D-glucosamine + 1,6-anhydrous-N-Acetylmuramate | cytosol | - | WP_050742275.1 or WP_083765895.1 | -
N-acetylglucosamine kinase | N-Acetyl-D-glucosamine + ATP → N-Acetyl-D-glucosamine 6-phosphate + ADP + H+ | cytosol | 2.7.1.59 | - | -
1,6-anhydrous-N-Acetylmuramate kinase | 1,6-anhydrous-N-Acetylmuramate + ATP + H2O → N-acetylmuramate 6-phosphate + ADP + H+ | cytosol | - | - | -
N-Acetyl-D-glucosamine(anhydrous)N-Acetylmuramyl-tetrapeptide L,D-carboxypeptidase | N-Acetyl-D-glucosamine(anhydrous)N-Acetylmuramyl-tetrapeptide + H2O → D-Alanine + N-Acetyl-D-glucosamine(anhydrous)N-Acetylmuramyl-tripeptide | cytosol | - | WP_011196927.1 | -
N-Acetyl-D-glucosamine(anhydrous)N-Acetylmuramyl-tripeptide amidase | N-Acetyl-D-glucosamine(anhydrous)N-Acetylmuramyl-tripeptide + H2O → L-alanine-D-glutamate-meso-2,6-diaminoheptanedioate + N-Acetyl-D-glucosamine(anhydrous)N-Acetylmuramic acid | cytosol | - | WP_083766033.1 | -
N-Acetyl-D-glucosamine(anhydrous)N-Acetylmuramyl-tripeptide beta -1,4-N-acetylglucosaminidase | N-Acetyl-D-glucosamine(anhydrous)N-Acetylmuramyl-tripeptide + H2O → N-Acetyl-D-glucosamine + 1,6-anhydrous-N-Acetylmuramyl-tripeptide | cytosol | - | WP_050742275.1 or WP_083765895.1 | -
Anhydrous-N-Acetylmuramyl-tripeptide amidase | 1,6-anhydrous-N-Acetylmuramyl-tripeptide + H2O → L-alanine-D-glutamate-meso-2,6-diaminoheptanedioate + 1,6-anhydrous-N-Acetylmuramate | cytosol | - | WP_083766033.1 | -
N-Acetyl-D-glucosamine(anhydrous)N-Acetylmuramyl-tetrapeptide beta -1,4-N-acetylglucosaminidase | N-Acetyl-D-glucosamine(anhydrous)N-Acetylmuramyl-tetrapeptide + H2O → N-Acetyl-D-glucosamine + 1,6-anhydrous-N-Acetylmuramyl-tetrapeptide | cytosol | - | WP_050742275.1 or WP_083765895.1 | -
Anhydrous-N-Acetylmuramyl-tetrapeptide amidase | 1,6-anhydrous-N-Acetylmuramyl-tetrapeptide + H2O → L-alanine-D-glutamate-meso-2,6-diaminoheptanedioate-D-alanine + 1,6-anhydrous-N-Acetylmuramate | cytosol | - | WP_083766033.1 | -
Anhydrous-N-Acetylmuramyl-tetrapeptide L,D-carboxypeptidase | 1,6-anhydrous-N-Acetylmuramyl-tetrapeptide + H2O → D-Alanine + 1,6-anhydrous-N-Acetylmuramyl-tripeptide | cytosol | - | WP_011196927.1 | -
Murein D,D-endopeptidase (murein4px4p) (periplasm) | H2O + Two disacharide linked murein units, tetrapeptide corsslinked tetrapeptide (A2pm->D-ala) (middle of chain) → Two linked disacharide tetrapeptide murein units (uncrosslinked, middle of chain) | periplasm | - | - | -
Murein lytic transglycosylase (murein4p4p) (periplasm) | Two linked disacharide tetrapeptide murein units (uncrosslinked, middle of chain) → 2 N-Acetyl-D-glucosamine(anhydrous)N-Acetylmuramyl-tetrapeptide | periplasm | - | WP_011194984.1 or WP_011196946.1 or WP_050742339.1 | -
Murein L,D-endopeptidase (murein3px3p) (periplasm) | H2O + Two disacharide linked murein units, tripeptide crosslinked tripeptide (A2pm->A2pm) (middle of chain) → Two linked disacharide tripeptide murein units (uncrosslinked, middle of chain) | periplasm | - | WP_011195045.1 or WP_011196257.1 or WP_011196911.1 or WP_050742035.1 | -
Murein lytic transglycosylase (murein3p3p) (periplasm) | Two linked disacharide tripeptide murein units (uncrosslinked, middle of chain) → 2 N-Acetyl-D-glucosamine(anhydrous)N-Acetylmuramyl-tripeptide | periplasm | - | WP_011194984.1 or WP_011196946.1 or WP_050742339.1 | -
N-Acetyl-D-glucosamine(anhydrous)N-Acetylmuramyl-tripeptide amidase (periplasm) | N-Acetyl-D-glucosamine(anhydrous)N-Acetylmuramyl-tripeptide + H2O → L-alanine-D-glutamate-meso-2,6-diaminoheptanedioate + N-Acetyl-D-glucosamine(anhydrous)N-Acetylmuramic acid | periplasm | - | WP_083766033.1 | -
Tripeptide (LalaDgluMdap) transport via ABC system (periplasm) | ATP [cytosol] + H2O [cytosol] + L-alanine-D-glutamate-meso-2,6-diaminoheptanedioate [periplasm] → L-alanine-D-glutamate-meso-2,6-diaminoheptanedioate [cytosol] + ADP [cytosol] + H+ [cytosol] + Phosphate [cytosol] | several | - | WP_011194147.1 and WP_011194280.1 and WP_011194281.1 and WP_011194431.1 and WP_011195242.1 | -
Murein L,D-endopeptidase (murein5px3p) (periplasm) | H2O + Two disacharide linked murein units, pentapeptide corsslinked tripeptide (A2pm->A2pm) (middle of chain) → Two linked disacharide pentapeptide and tripeptide murein units (uncrosslinked, middle of chain) | periplasm | - | WP_011195045.1 or WP_011196257.1 or WP_011196911.1 or WP_050742035.1 | -
Murein lytic transglycosylase (murein4p3p) (periplasm) | Two linked disacharide tetrapeptide and tripeptide murein units (uncrosslinked, middle of chain) → N-Acetyl-D-glucosamine(anhydrous)N-Acetylmuramyl-tripeptide + N-Acetyl-D-glucosamine(anhydrous)N-Acetylmuramyl-tetrapeptide | periplasm | - | WP_011194984.1 or WP_011196946.1 or WP_050742339.1 | -